A KEGG organism pathway
Organism: Ovis canadensis (bighorn sheep) (Eukaryotes > Animals > Mammals > Artiodactyla)
Genes are placed on KEGG's reference pathway by orthology. The organism may not use every step.
Only part of this genome's gene assignments is listed here.

[Interactions and regulation (reference wiring, genes placed by orthology)]
- Angiotensin II activates AGTR2 and AGTR1.
- Angiotensin A activates AGTR2 and AGTR1.
- Angiotensin III activates AGTR2 and AGTR1.

[Genes]
- ACE (138415289): peptidyl-dipeptidase A [K01283; EC 3.4.15.1]
- 138415290: peptidyl-dipeptidase A [K01283; EC 3.4.15.1]
- PRCP (138426396): lysosomal Pro-X carboxypeptidase [K01285; EC 3.4.16.2]
- PREP (138444793): prolyl oligopeptidase [K01322; EC 3.4.21.26]
- MME (138424728): neprilysin [K01389; EC 3.4.24.11]
- THOP1 (138441091): thimet oligopeptidase [K01392; EC 3.4.24.15]
- AGTR1 (138425305): angiotensin II receptor type 1 [K04166]
- AGTR2 (138930516): angiotensin II receptor type 2 [K04167]
- CPA3 (138440499): carboxypeptidase A3 [K08780; EC 3.4.17.1]
- ANPEP (138423595): aminopeptidase N [K11140; EC 3.4.11.2]
- CTSA (138417774): cathepsin A (carboxypeptidase C) [K13289; EC 3.4.16.5]

This pathway is Renin-angiotensin system - Ovis canadensis (bighorn sheep).
KEGG pathway ocan04614
Class: Organismal Systems > Endocrine system

The renin-angiotensin system (RAS) is a peptidergic system with endocrine characteristics regarding to the regulation of the blood pressure and hydro-electrolytic balance. In the classical RAS, the enzyme renin cleaves its substrate angiotensinogen (Agt) forming the decapeptide angiotensin I that is in turn cleaved by angiotensin-converting enzyme (ACE) to produce the angiotensin II (Ang II), a key player of this system. Ang II activates its AT1 receptor (AT1R), the principal receptor that mediates the majority of the known actions of Ang II in the kidney, including vasoconstriction, renal sodium (Na+) reabsorption, and aldosterone secretion, increasing blood pressure and contributing to the development of hypertension. In addition to (ACE)/Ang II/AT1R and AT2R axis, other signaling pathways in the RAS, such as ACE2/angiotensin-(1-7)/Mas and Ang IV/IRAP, and other active peptide of the RAS, with physiological relevance as Ang III, Ang A and alamandine, are now widely recognized.
